7-cyano-7-deazaguanine biosynthesis in Thiobaca trueperi

Class: Purine metabolism. Proteins placed by automatic annotation (unreviewed entries).

Member: 6-carboxytetrahydropterin synthase (EC 4.1.2.50). Genes: EDC35_105179 (A0A4R3MW10), EDC35_103209 (A0A4R3N1X9)
  7,8-dihydroneopterin 3'-triphosphate + H2O = 6-carboxy-5,6,7,8-tetrahydropterin + triphosphate + acetaldehyde + 2 H(+) [RHEA:27966]
Member: 7-carboxy-7-deazaguanine synthase (EC 4.3.99.3). Genes: queE (EDC35_103210, A0A4V2V1R2)
  6-carboxy-5,6,7,8-tetrahydropterin + H(+) = 7-carboxy-7-carbaguanine + NH4(+) [RHEA:27974]
Member: 7-cyano-7-deazaguanine synthase (EC 6.3.4.20). Genes: queC (EDC35_103208, A0A4R3MZG0)
  7-carboxy-7-carbaguanine + NH4(+) + 2 ATP = 7-cyano-7-carbaguanine + 2 AMP + 2 diphosphate + 2 H(+) [RHEA:27982]
